Organism: Rattus norvegicus (translated from human by orthology)

Regulation collected from pathway and interaction resources:
- Myc (Myc proto-oncogene protein) activates [this gene product] [SPIKE; PMID 17093053]
- Signalling regulators without a cited paper, each acts on [this gene product]: Cdk1, Cdk2 [HPRD, PhosphoSite, iPTMnet, phosphoELM]
- Myc (Myc proto-oncogene protein) induces transcription of [this gene product] [ARACNe-GTEx, DoRothEA-A, ENCODE-proximal, HTRI, HTRIdb, Pavlidis2021, RegNetwork, TRED, DoRothEA confidence A; PMID 12695333, 18628958]
- A0A0G2JSI8 regulates transcription of [this gene product] [HTRIdb; PMID 20610535]
- Binding partners, no direction known: [this gene product] [HINT, HPRD, HuRI, IntAct, Lit-BM-17; PMID 16501559, 32571877, 16169070, 16189514, 21988832, 25416956, 32296183]; A6IXV7 [HPRD, SPIKE; PMID 16189514, 17145710]; Chd3 [HPRD, SPIKE; PMID 16169070]; Fxr2 [HPRD, IntAct, SPIKE; PMID 16189514, 19060904, 21653829, 16713569]; L3mbtl2 [HINT, IntAct; PMID 26871637, 25416956]; Lnx1 [HPRD, HuRI, IntAct, SPIKE; PMID 16189514, 32296183, 16713569]; Mob4 [HPRD, SPIKE; PMID 16169070]; Nudt18 [HPRD, IntAct, SPIKE; PMID 16189514, 19060904, 17145710]

Target: A0A0G2K5S4
Identifier: A0A0G2K5S4